Pathway: Quorum sensing - Xanthomonas hortorum pv. gardneri
KEGG pathway xga02024
Organism: Xanthomonas hortorum pv. gardneri (Prokaryotes > Bacteria > other Gammaproteobacteria > Xanthomonas)
The steps and any description are KEGG's general ones. This genome's genes are matched to them by orthology.
Class: Cellular Processes > Cellular community - prokaryotes

[Interactions and regulation (reference wiring, genes placed by orthology)]
BI317_13365 [ACSL] is linked to BI317_13375 [rpfC] via cis-11-Methyl-2-dodecenoic acid.
BI317_13375 [rpfC] activates BI317_13385 [rpfG] by phosphorylation.
BI317_13385 [rpfG] acts indirectly on BI317_04480 [xagA], BI317_04485 [xagB], BI317_04490 [xagC] and BI317_14090 [gmuG].
BI317_13370 [rpfF] is linked to BI317_13375 [rpfC] via cis-11-Methyl-2-dodecenoic acid.
BI317_21290 [crp]/BI317_03900 [crp] induces expression of BI317_16420 [zur].

[Genes]
BI317_14405: RNA chaperone Hfq [K03666]
BI317_21550: anthranilate synthase component I [K01657; EC 4.1.3.27]
BI317_21315: anthranilate/aminodeoxychorismate synthase component II [K01658; EC 4.1.3.27]
BI317_05795: 3-deoxy-7-phosphoheptulonate synthase [K01626; EC 2.5.1.54]
BI317_21000: 3-deoxy-7-phosphoheptulonate synthase [K01626; EC 2.5.1.54]
BI317_21350: 3-deoxy-7-phosphoheptulonate synthase [K01626; EC 2.5.1.54]
BI317_04640: DNA-binding response regulator [K07667]
BI317_11045: LuxR family transcriptional regulator [K07782]
BI317_25870: type II/IV secretion system family protein [K20527; EC 7.4.2.8]
BI317_25875: conjugal transfer protein TrbC [K20528]
BI317_25880: hypothetical protein [K20529]
BI317_25905: conjugal transfer protein TrbF [K20531]
BI317_25910: P-type conjugative transfer protein TrbG [K20532]
BI317_25915: conjugal transfer protein TrbI [K20533]
BI317_11055: pectate lyase [K01728; EC 4.2.2.2]
BI317_11315: pectate lyase [K01728; EC 4.2.2.2]
BI317_04280: pectate lyase [K01728; EC 4.2.2.2]
BI317_13370: enoyl-CoA hydratase [K13816]
BI317_21625: peptidase M4 family protein [K20273]
BI317_13365: long-chain-fatty-acid--CoA ligase [K01897; EC 6.2.1.3]
BI317_13375: hybrid sensor histidine kinase/response regulator [K10715; EC 2.7.13.3]
BI317_13385: two-component system response regulator [K13815]
BI317_21290: transcriptional regulator Crp [K10914]
BI317_03900: cAMP-binding protein [K10914]
BI317_16420: Fur family transcriptional regulator [K09823]
BI317_04480: hypothetical protein [K20326]
BI317_04485: glycosyltransferase [K20327]
BI317_04490: hypothetical protein [K20328]
BI317_14090: beta-mannosidase [K01218; EC 3.2.1.78]
BI317_03550: GTP cyclohydrolase [K01497; EC 3.5.4.25]
BI317_04555: riboflavin biosynthesis protein RibD [K11752; EC 3.5.4.26, 1.1.1.193]
BI317_16395: multidrug transporter [K18139]
BI317_00265: membrane protein insertase YidC [K03217]
BI317_05440: peptidase S8 [K14645; EC 3.4.21.-]
BI317_05445: peptidase S8 [K14645; EC 3.4.21.-]
BI317_05450: peptidase S8 [K14645; EC 3.4.21.-]
BI317_04345: protease [K14645; EC 3.4.21.-]
BI317_04355: protease [K14645; EC 3.4.21.-]
BI317_05590: preprotein translocase subunit SecE [K03073]
BI317_09125: preprotein translocase subunit SecG [K03075]
BI317_05755: preprotein translocase subunit SecY [K03076]
BI317_10275: preprotein translocase subunit YajC [K03210]
BI317_04775: preprotein translocase subunit SecA [K03070; EC 7.4.2.8]
BI317_10030: signal recognition particle-docking protein FtsY [K03110]
BI317_23675: protein-export chaperone SecB [K03071]
BI317_07515: signal recognition particle protein [K03106; EC 3.6.5.4]
BI317_05915: phospholipase C, phosphocholine-specific [K01114; EC 3.1.4.3]
BI317_17840: phospholipase C, phosphocholine-specific [K01114; EC 3.1.4.3]
